A KEGG organism pathway
Organism: Neodiprion lecontei (redheaded pine sawfly) (Eukaryotes > Animals > Insects > Hymenoptera)
The steps and any description are KEGG's general ones. This genome's genes are matched to them by orthology.

[Interactions and regulation (reference wiring, genes placed by orthology)]
  Ctu1 activates Ctu2.
  Nfs1 activates Uba4.
  Urm1 activates Uba4.
  Mocs2B binds Uba4 and Mocs2A.

[Genes]
  Nfs1 (107224122): cysteine desulfurase, mitochondrial [K04487; EC 2.8.1.7]
  Urm1 (107220426): ubiquitin-related modifier 1 [K12161]
  Uba4 (107219068): adenylyltransferase and sulfurtransferase MOCS3 [K11996; EC 2.7.7.80, 2.8.1.11]
  Ctu1 (107225291): cytoplasmic tRNA 2-thiolation protein 1 [K14168; EC 2.7.7.-]
  Ctu2 (107221969): cytoplasmic tRNA 2-thiolation protein 2 isoform X1 [K14169]
  Mocs2A (107224248): molybdopterin synthase sulfur carrier subunit [K21232]
  Mocs2B (107224246): molybdopterin synthase catalytic subunit isoform X2 [K03635; EC 2.8.1.12]

Name of this pathway: Sulfur relay system - Neodiprion lecontei (redheaded pine sawfly)
KEGG pathway nlo04122
Class: Genetic Information Processing > Folding, sorting and degradation
